L-methionine biosynthesis via salvage pathway in Gorilla gorilla gorilla

Class: Amino-acid biosynthesis. Proteins placed by automatic annotation (unreviewed entries).

Sub-pathway: S-methyl-5-thio-alpha-D-ribose 1-phosphate from S-methyl-5'-thioadenosine (phosphorylase route)
Step 1 of 1: S-methyl-5'-thioadenosine phosphorylase (EC 2.4.2.28). Genes: MTAP (G3RAY0)
  S-methyl-5'-thioadenosine + phosphate = 5-(methylsulfanyl)-alpha-D-ribose 1-phosphate + adenine [RHEA:11852]

Sub-pathway: L-methionine from S-methyl-5-thio-alpha-D-ribose 1-phosphate
Step 1 of 6: S-methyl-5-thioribose-1-phosphate isomerase (EC 5.3.1.23). Genes: MRI1 (A0A2I2YEQ1)
  5-(methylsulfanyl)-alpha-D-ribose 1-phosphate = 5-(methylsulfanyl)-D-ribulose 1-phosphate [RHEA:19989]
Step 2 of 6: methylthioribulose 1-phosphate dehydratase (EC 4.2.1.109). Genes: APIP (G3RWT9)
  5-(methylsulfanyl)-D-ribulose 1-phosphate = 5-methylsulfanyl-2,3-dioxopentyl phosphate + H2O [RHEA:15549]
Step 3 of 6: acireductone synthase (EC 3.1.3.77). Genes: ENOPH1 (G3QMC0)
  5-methylsulfanyl-2,3-dioxopentyl phosphate + H2O = 1,2-dihydroxy-5-(methylsulfanyl)pent-1-en-3-one + phosphate [RHEA:21700]
Step 5 of 6: acireductone dioxygenase (Fe(2+)-requiring) (EC 1.13.11.54); acireductone dioxygenase (Ni(2+)-requiring) (EC 1.13.11.53). Genes: ADI1 (G3SKI3)
  1,2-dihydroxy-5-(methylsulfanyl)pent-1-en-3-one + O2 = 4-methylsulfanyl-2-oxobutanoate + formate + 2 H(+) [RHEA:24504]
  1,2-dihydroxy-5-(methylsulfanyl)pent-1-en-3-one + O2 = 3-(methylsulfanyl)propanoate + CO + formate + 2 H(+) [RHEA:14161]
